Pathway: Carbon fixation pathways in prokaryotes - Amycolatopsis albispora
KEGG pathway aab00720
Organism: Amycolatopsis albispora (Prokaryotes > Bacteria > Actinomycetota > Amycolatopsis)
Projected from a reference pathway through KEGG orthologs, so not all of it need apply to this organism.
Class: Metabolism > Energy metabolism

Carbon fixation is an important pathway for autotrophs living in various environments. Plants and cyanobacteria fix CO2 as organic compounds using solar energy mainly by the reductive pentose phosphate cycle (also called Calvin cycle, Calvin-Benson cycle, or Calvin-Benson-Bassham cycle). There are, at least, five additional carbon fixation pathways known to exist in autotrophic bacteria and archaea, which differ in reducing compounds, energy source, and oxygen sensitivity of enzymes. (i) The reductive citric acid cycle (Arnon-Buchanan cycle) is found in microaerophiles and anaerobes, such as green sulfur bacteria. In one complete turn of this cycle, four molecules of CO2 are fixed by the enzymes that are sensitive to oxygen, resulting in the production of one molecule of oxaloacetate, which is itself an intermediate of the cycle. (ii) The reductive acetyl-CoA pathway (Wood-Ljungdahl pathway) is found in strictly anaerobic bacteria and archaea (Proteobacteria, Planctomycetes, Spirochaetes, and Euryarchaeota), some of which are methane-forming. A bifunctional enzyme, carbon monoxide dehydrogenase/acetyl-CoA synthase, catalyzes the reactions from CO2 to CO and from CO2 to a methyl group, and then to generate acetyl-CoA. (iii) The 3-hydroxypropionate bicycle is found in some green non-sulphur bacteria of the family Chloroflexaceae. In one complete turn of this bicycle, three molecules of bicarbonate are converted into one molecule of pyruvate. In addition, this bicycle provides the secondary benefit of useful intermediates for biosynthesis: acetyl-CoA, glyoxylate, and succinyl-CoA. (iv) The hydroxypropionate-hydroxybutyrate cycle is found in aerobic Crenarchaeota, Acidianus, Metallosphaera, and Sulfolobales. Some of the intermediates and the carboxylation reactions are the same as in the 3-hydroxypropionate bicycle. One complete turn of this cycle generates two molecules of acetyl-CoA, one of which is reutilized in the the cycle and the other is removed for cell material biosynthesis. (v) The dicarboxylate-hydroxybutyrate cycle was named after its intermediates: succinate (a kind of dicarboxylate) and hydroxybutyrate. This cycle has been found only in Ignicoccus hospitals, a strictly anaerobic hyperthermophilic archaea. Recent genome study suggests that this cycle may exist in Desulfurococcales (to which Ignicoccus belongs) and Thermoproteales (a taxon close to the origin of archaea). The first half of the cycle, from acetyl-CoA to succinate-CoA, corresponds to the reductive citric acid cycle and the latter half of the cycle, from succinate-CoA to two molecules of acetyl-CoA, corresponds to the hydroxypropionate-hydroxybutyrate cycle.

Reductive citrate cycle (Arnon-Buchanan cycle) (module M00173, partly present):
1. Acetyl-CoA => Pyruvate. 2 Reduced ferredoxin + Acetyl-CoA + CO2 + 2 H+ <=> 2 Oxidized ferredoxin + Pyruvate + CoA (R01196, EC 1.2.7.11). Catalysed by 2-oxoglutarate/2-oxoacid ferredoxin oxidoreductase subunit alpha: A4R43_33240; 2-oxoglutarate/2-oxoacid ferredoxin oxidoreductase subunit beta: A4R43_33235.
2. Pyruvate => Phosphoenolpyruvate. Reaction R00199 or R00206. No gene is listed for this step.
3. Phosphoenolpyruvate => Oxaloacetate. Reaction R00345. No gene is listed for this step.
- Alternative to steps 2-3: Pyruvate => Oxaloacetate. ATP + Pyruvate + HCO3- <=> ADP + Orthophosphate + Oxaloacetate (R00344, EC 6.4.1.1). Catalysed by pyruvate carboxylase: A4R43_38260.
4. Oxaloacetate => (S)-Malate. (S)-Malate + NAD+ <=> Oxaloacetate + NADH + H+ (R00342, EC 1.1.1.37). Catalysed by malate dehydrogenase: A4R43_09020.
5. (S)-Malate <=> Fumarate. (S)-Malate <=> Fumarate + H2O (R01082, EC 4.2.1.2). Catalysed by fumarate hydratase, class I: A4R43_15850; fumarate hydratase, class II: aspA (A4R43_23525).
6. Fumarate <=> Succinate. Quinone + Succinate <=> Hydroquinone + Fumarate (R02164, EC 1.3.5.1). Catalysed by succinate dehydrogenase flavoprotein subunit: sdhA (A4R43_06100), sdhA (A4R43_16930), A4R43_34735; succinate dehydrogenase iron-sulfur subunit: A4R43_06095, A4R43_16925, A4R43_34730; succinate dehydrogenase cytochrome b subunit: A4R43_06105, A4R43_34745; succinate dehydrogenase membrane anchor subunit: A4R43_34740.
7. Succinate => Succinyl-CoA. ATP + Succinate + CoA <=> ADP + Orthophosphate + Succinyl-CoA (R00405, EC 6.2.1.5). Catalysed by succinyl-CoA synthetase alpha subunit: A4R43_05765, A4R43_34470; succinyl-CoA synthetase beta subunit: A4R43_05760, A4R43_34465.
8. Succinyl-CoA => 2-Oxoglutarate. 2 Reduced ferredoxin + Succinyl-CoA + CO2 + 2 H+ <=> 2 Oxidized ferredoxin + 2-Oxoglutarate + CoA (R01197, EC 1.2.7.11, 1.2.7.3). Catalysed by 2-oxoglutarate/2-oxoacid ferredoxin oxidoreductase subunit alpha: A4R43_33240; 2-oxoglutarate/2-oxoacid ferredoxin oxidoreductase subunit beta: A4R43_33235.
9. 2-Oxoglutarate => Isocitrate. Isocitrate + NADP+ <=> 2-Oxoglutarate + CO2 + NADPH + H+ (R00267, EC 1.1.1.42). Catalysed by isocitrate dehydrogenase: A4R43_24785, A4R43_34595.
10. Isocitrate => cis-Aconitate. Isocitrate <=> cis-Aconitate + H2O (R01900, EC 4.2.1.3). Catalysed by aconitate hydratase A / 2-methylisocitrate dehydratase: A4R43_02065, A4R43_03280, acnA (A4R43_11120).
11. cis-Aconitate => Citrate. Citrate <=> cis-Aconitate + H2O (R01325, EC 4.2.1.3). Catalysed by aconitate hydratase A / 2-methylisocitrate dehydratase: A4R43_02065, A4R43_03280, acnA.
12. Citrate => (3S)-Citryl-CoA. Reaction R01322. No gene is listed for this step.
13. (3S)-Citryl-CoA => Oxaloacetate + Acetyl-CoA. Reaction R00354. No gene is listed for this step.

Further reactions:
- Acetyl-CoA => Malonyl-CoA. ATP + Acetyl-CoA + HCO3- <=> ADP + Orthophosphate + Malonyl-CoA (R00742, EC 6.4.1.2). Catalysed by acetyl-CoA carboxylase biotin carboxyl carrier protein: A4R43_23135.
- (S)-Methylmalonyl-CoA => (R)-Methylmalonyl-CoA. (R)-Methylmalonyl-CoA <=> (S)-Methylmalonyl-CoA (R02765, EC 5.1.99.1). Catalysed by methylmalonyl-CoA/ethylmalonyl-CoA epimerase: A4R43_20560.
- (R)-Methylmalonyl-CoA <=> Succinyl-CoA (R00833, EC 5.4.99.2). Catalysed by methylmalonyl-CoA mutase: A4R43_34965, A4R43_34970.
- L-Malyl-CoA <=> Acetyl-CoA + Glyoxylate (R00473, EC 4.1.3.24). Catalysed by malyl-CoA/(S)-citramalyl-CoA lyase: A4R43_28985.
- Propanoyl-CoA => L-erythro-3-Methylmalyl-CoA. Propanoyl-CoA + Glyoxylate <=> L-erythro-3-Methylmalyl-CoA (R00934, EC 4.1.3.24). Catalysed by malyl-CoA/(S)-citramalyl-CoA lyase: A4R43_28985.
- (3S)-Citramalyl-CoA <=> Acetyl-CoA + Pyruvate (R00237, EC 4.1.3.25). Catalysed by malyl-CoA/(S)-citramalyl-CoA lyase: A4R43_28985.
- Acetoacetyl-CoA => Acetyl-CoA. 2 Acetyl-CoA <=> CoA + Acetoacetyl-CoA (R00238, EC 2.3.1.9). Catalysed by acetyl-CoA C-acetyltransferase: A4R43_07105, A4R43_15915, A4R43_20555, A4R43_22855, A4R43_23745, A4R43_31085.
- 10-Formyltetrahydrofolate => 5,10-Methenyltetrahydrofolate. 5,10-Methenyltetrahydrofolate + H2O <=> 10-Formyltetrahydrofolate + H+ (R01655, EC 3.5.4.9). Catalysed by methylenetetrahydrofolate dehydrogenase (NADP+) / methenyltetrahydrofolate cyclohydrolase: A4R43_34550.
- 5,10-Methenyltetrahydrofolate => 5,10-Methylenetetrahydrofolate. 5,10-Methylenetetrahydrofolate + NADP+ <=> 5,10-Methenyltetrahydrofolate + NADPH (R01220, EC 1.5.1.5). Catalysed by methylenetetrahydrofolate dehydrogenase (NADP+) / methenyltetrahydrofolate cyclohydrolase: A4R43_34550.
- 5,10-Methylenetetrahydrofolate => 5-Methyltetrahydrofolate. 5-Methyltetrahydrofolate + NAD+ <=> 5,10-Methylenetetrahydrofolate + NADH + H+ (R07168, EC 1.5.1.54). Catalysed by methylenetetrahydrofolate reductase (NADH): A4R43_17040, A4R43_40910.
- Acetyl phosphate <=> Acetate. ATP + Acetate <=> ADP + Acetyl phosphate (R00315, EC 2.7.2.1). Catalysed by acetate kinase: A4R43_15585.
- Acetate => Acetyl-CoA. ATP + Acetate + CoA <=> AMP + Diphosphate + Acetyl-CoA (R00235, EC 6.2.1.1). Catalysed by acetyl-CoA synthetase: A4R43_05650, A4R43_11280, A4R43_27085.
